Organism: Ancrocorticia populi. Proteins placed by automatic annotation (unreviewed entries).

Sub-pathway: 2-oxobutanoate from L-threonine
Step 1 of 1: threonine ammonia-lyase (EC 4.3.1.19). Genes: ilvA (DD236_00510, A0A2V1K757)
  L-threonine = 2-oxobutanoate + NH4(+) [RHEA:22108]

Sub-pathway: 2-oxobutanoate from pyruvate
Step 1 of 3: (R)-citramalate synthase (EC 2.3.3.21). Genes: DD236_11545 (A0A2V1JZL7)
  pyruvate + acetyl-CoA + H2O = (3R)-citramalate + CoA + H(+) [RHEA:19045]

Sub-pathway: L-isoleucine from 2-oxobutanoate
Step 1 of 4: acetolactate synthase (EC 2.2.1.6). Genes: DD236_11400 (A0A2V1JZN3), DD236_11395 (A0A2V1K4P0)
  2 pyruvate + H(+) = (2S)-2-acetolactate + CO2 [RHEA:25249]
Step 2 of 4: ketol-acid reductoisomerase (NADP(+)) (EC 1.1.1.86); ketol-acid reductoisomerase [NAD(P)(+)] (EC 1.1.1.383). Genes: ilvC (DD236_11405, A0A2V1K4D9)
  (2R)-2,3-dihydroxy-3-methylbutanoate + NADP(+) = (2S)-2-acetolactate + NADPH + H(+) [RHEA:22068]
  (2R,3R)-2,3-dihydroxy-3-methylpentanoate + NADP(+) = (S)-2-ethyl-2-hydroxy-3-oxobutanoate + NADPH + H(+) [RHEA:13493]
Step 3 of 4: dihydroxy-acid dehydratase (EC 4.2.1.9). Genes: ilvD (DD236_11380, A0A2V1K2G6)
  (2R)-2,3-dihydroxy-3-methylbutanoate = 3-methyl-2-oxobutanoate + H2O [RHEA:24809]
  (2R,3R)-2,3-dihydroxy-3-methylpentanoate = (S)-3-methyl-2-oxopentanoate + H2O [RHEA:27694]
Step 4 of 4: branched-chain-amino-acid transaminase (EC 2.6.1.42). Genes: DD236_11540 (A0A2V1K1M6)
  L-valine + 2-oxoglutarate = 3-methyl-2-oxobutanoate + L-glutamate [RHEA:24813]
  L-isoleucine + 2-oxoglutarate = (S)-3-methyl-2-oxopentanoate + L-glutamate [RHEA:24801]
  L-leucine + 2-oxoglutarate = 4-methyl-2-oxopentanoate + L-glutamate [RHEA:18321]

Pathway: L-isoleucine biosynthesis (amino-acid biosynthesis) in Ancrocorticia populi.
